L-arginine degradation via ADI pathway in Lentzea alba

Class: Amino-acid degradation. Proteins placed by automatic annotation (unreviewed entries).

Sub-pathway: carbamoyl phosphate from L-arginine
Step 1 of 2: arginine deiminase (EC 3.5.3.6). Genes: arcA (G7043_22575, A0A7C9VZK5)
  L-arginine + H2O = L-citrulline + NH4(+) [RHEA:19597]
